Pentose phosphate pathway in Borreliella garinii PBr

Class: Carbohydrate degradation. Proteins placed by automatic annotation (unreviewed entries).

Sub-pathway: D-ribose 5-phosphate from D-ribulose 5-phosphate (non-oxidative stage)
Step 1 of 1: ribose-5-phosphate isomerase (EC 5.3.1.6). Genes: rpiA (BGAPBR_0682, B7XS48)
  aldehydo-D-ribose 5-phosphate = D-ribulose 5-phosphate [RHEA:14657]

Sub-pathway: D-ribulose 5-phosphate from D-glucose 6-phosphate (oxidative stage)
Step 1 of 3: glucose-6-phosphate dehydrogenase (NADP(+)) (EC 1.1.1.49); glucose-6-phosphate dehydrogenase [NAD(P)(+)] (EC 1.1.1.363). Genes: zwf (BGAPBR_0662, B7XS27)
  D-glucose 6-phosphate + NADP(+) = 6-phospho-D-glucono-1,5-lactone + NADPH + H(+) [RHEA:15841]
Step 2 of 3: 6-phosphogluconolactonase (EC 3.1.1.31). Genes: BGAPBR_0226 (B7XSP4)
  6-phospho-D-glucono-1,5-lactone + H2O = 6-phospho-D-gluconate + H(+) [RHEA:12556]
Step 3 of 3: phosphogluconate dehydrogenase (NADP(+)-dependent, decarboxylating) (EC 1.1.1.44). Genes: gnd (BGAPBR_0578, B7XRV2)
  6-phospho-D-gluconate + NADP(+) = D-ribulose 5-phosphate + CO2 + NADPH [RHEA:10116]
